# Photosynthesis > photophosphorylation > cytochrome b6/f complex > assembly > CCB cytochrome b6 maturation system (system IV) > assembly factor (CCB3)

Organism: Setaria italica
Source: MapMan bin assignment (PLAZA 5.0)

Genes assigned to this bin (1):
- Seita.5G465200

Identifier: 1.1.2.9.1.3
Parent bin: Photosynthesis > photophosphorylation > cytochrome b6/f complex > assembly > CCB cytochrome b6 maturation system (system IV)
